IMP biosynthesis via salvage pathway in Lepeophtheirus salmonis

Class: Purine metabolism. Proteins placed by automatic annotation (unreviewed entries).

Sub-pathway: IMP from AMP
Step 1 of 1: AMP deaminase (EC 3.5.4.6). Genes: LSAA_7105 (A0A7R8CP82)
  AMP + H2O + H(+) = IMP + NH4(+) [RHEA:14777]

Sub-pathway: IMP from hypoxanthine
Step 1 of 1: hypoxanthine phosphoribosyltransferase (EC 2.4.2.8). Genes: HPRT (C1BUA9)
  IMP + diphosphate = hypoxanthine + 5-phospho-alpha-D-ribose 1-diphosphate [RHEA:17973]

Not placed at a step:
Other members. Genes: LSAA_7105 (A0A7R8CSS8)
